Organism: Arabidopsis thaliana
Source: MapMan bin assignment (PLAZA 5.0)

Genes assigned to this bin (1):
- MEF7 (Tetratricopeptide repeat (TPR)-like superfamily protein)

MapMan bin: RNA processing > organelle machinery > RNA modification > C-to-U RNA editing > PPR-type RNA editing factor activities > RNA editing factor (MEF7)
Identifier: 16.11.3.3.4.5
Parent bin: RNA processing > organelle machinery > RNA modification > C-to-U RNA editing > PPR-type RNA editing factor activities
